# Protein translocation > endoplasmic reticulum > co-translational insertion system > accessory component Sec62

Organism: Coffea canephora
Source: MapMan bin assignment (PLAZA 5.0)

Genes assigned to this bin (1):
- Cc01_g04470

Identifier: 23.3.1.4
Parent bin: Protein translocation > endoplasmic reticulum > co-translational insertion system
